Pathway: Biosynthesis of various plant secondary metabolites - Moniliophthora perniciosa
KEGG pathway mpr00999
Organism: Moniliophthora perniciosa (Eukaryotes > Fungi > Basidiomycetes > Agaricomycetes)
The steps and any description are KEGG's general ones. This genome's genes are matched to them by orthology.
Class: Metabolism > Biosynthesis of other secondary metabolites

Reactions:
- L-Methionine => S-Adenosyl-L-methionine. Orthophosphate + Diphosphate + S-Adenosyl-L-methionine <=> ATP + L-Methionine + H2O (R00177, EC 2.5.1.6). Catalysed by S-adenosylmethionine synthetase: MPER_06682.
- cis-beta-D-Glucosyl-2-hydroxycinnamate => cis-2-Hydroxycinnamate. cis-beta-D-Glucosyl-2-hydroxycinnamate + H2O <=> cis-2-Hydroxycinnamate + D-Glucose (R04998, EC 3.2.1.21). Catalysed by beta-glucosidase: MPER_05195; beta-glucosidase: MPER_05155, MPER_08002, MPER_07122.
